Organism: Lotus japonicus
Source: MapMan bin assignment (MapMan store resource 543)

Genes assigned to this bin (1):
- lotjagi5g1v0185800

MapMan bin: RNA biosynthesis > DNA-dependent RNA polymerase complexes > RNA polymerase IV complex > subunit NRPD7
Identifier: 15.1.4.6
Parent bin: RNA biosynthesis > DNA-dependent RNA polymerase complexes > RNA polymerase IV complex
